Lipoprotein biosynthesis (diacylglyceryl transfer) in Roseospira goensis

Class: Protein modification. Proteins placed by automatic annotation (unreviewed entries).

Member: phosphatidylglycerol--prolipoprotein diacylglyceryl transferase (EC 2.5.1.145). Genes: lgt (GGD88_003108, A0A7W6S1U6)
  L-cysteinyl-[prolipoprotein] + a 1,2-diacyl-sn-glycero-3-phospho-(1'-sn-glycerol) = an S-1,2-diacyl-sn-glyceryl-L-cysteinyl-[prolipoprotein] + sn-glycerol 1-phosphate + H(+) [RHEA:56712]
